A KEGG organism pathway
Organism: Candidatus Korarchaeum cryptofilum (Prokaryotes > Archaea > Thermoproteota > Korarchaeum)
Projected from a reference pathway through KEGG orthologs, so not all of it need apply to this organism.
Only part of this genome's gene assignments is listed here.

[Reactions]
* Acetyl-CoA => Acetoacetyl-CoA. 2 Acetyl-CoA <=> CoA + Acetoacetyl-CoA (R00238, EC 2.3.1.9). Catalysed by acetyl-CoA C-acetyltransferase: Kcr_1039, Kcr_1176.
* Glycolate + Oxygen <=> Glyoxylate + Hydrogen peroxide (R00475, EC 1.1.3.15). Catalysed by glycolate dehydrogenase FAD-linked subunit: Kcr_0942, Kcr_1187; glycolate dehydrogenase iron-sulfur subunit: Kcr_1188.
* Glyoxylate + L-Glutamate => 2-Oxoglutarate + Glycine. Glycine + 2-Oxoglutarate <=> Glyoxylate + L-Glutamate (R00372, EC 2.6.1.-). Catalysed by 2-aminoadipate transaminase: Kcr_0092.
* Glyoxylate => Glycine. L-Alanine + Glyoxylate <=> Pyruvate + Glycine (R00369, EC 2.6.1.-). Catalysed by 2-aminoadipate transaminase: Kcr_0092.
* Glycine => L-Serine. 5,10-Methylenetetrahydrofolate + Glycine + H2O <=> Tetrahydrofolate + L-Serine (R00945, EC 2.1.2.1). Catalysed by glycine hydroxymethyltransferase: Kcr_0992.
* Hydroxypyruvate => D-Glycerate. D-Glycerate + NAD+ <=> Hydroxypyruvate + NADH + H+ (R01388, EC 1.1.1.26). Catalysed by glyoxylate reductase: Kcr_1548.
* Glycine => Ammonia. Glycine + Tetrahydrofolate + NAD+ <=> 5,10-Methylenetetrahydrofolate + Ammonia + CO2 + NADH + H+ (R01221, EC 1.4.1.27). Catalysed by glycine cleavage system P protein (glycine dehydrogenase) subunit 1: Kcr_0601, Kcr_1442; glycine cleavage system P protein (glycine dehydrogenase) subunit 2: Kcr_0602, Kcr_1443; glycine cleavage system T protein (aminomethyltransferase): Kcr_1186; glycine cleavage system H protein: Kcr_1428.
* Glycolate => Glyoxylate. Glycolate + Acceptor <=> Glyoxylate + Reduced acceptor (R00476, EC 1.1.99.14). Catalysed by glycolate dehydrogenase FAD-linked subunit: Kcr_0942, Kcr_1187; glycolate dehydrogenase iron-sulfur subunit: Kcr_1188.
* Glycolate <=> Glyoxylate. Glycolate + NAD+ <=> Glyoxylate + NADH + H+ (R00717, EC 1.1.1.26). Catalysed by glyoxylate reductase: Kcr_1548.
* L-Glutamate => L-Glutamine. ATP + L-Glutamate + Ammonia <=> ADP + Orthophosphate + L-Glutamine (R00253, EC 6.3.1.2). Catalysed by glutamine synthetase: Kcr_0976.
* D-Glycerate => 2-Phospho-D-glycerate. D-Glycerate + ATP <=> 2-Phospho-D-glycerate + ADP (R08572, EC 2.7.1.165). Catalysed by glycerate 2-kinase: Kcr_1277.

The pathway described above: Glyoxylate and dicarboxylate metabolism - Candidatus Korarchaeum cryptofilum
KEGG pathway kcr00630
Class: Metabolism > Carbohydrate metabolism
